Organism: Phyllostomus discolor. Proteins placed by automatic annotation (unreviewed entries).

Sub-pathway: CTP from UDP
Step 2 of 2: CTP synthase (glutamine hydrolyzing) (EC 6.3.4.2). Genes: CTPS1 (A0A6J2LIS5), CTPS2 (A0A6J2ML98)
  UTP + L-glutamine + ATP + H2O = CTP + L-glutamate + ADP + phosphate + 2 H(+) [RHEA:26426]

Pathway: CTP biosynthesis via de novo pathway (pyrimidine metabolism) in Phyllostomus discolor.
